L-methionine biosynthesis via salvage pathway in Acanthaster planci

Class: Amino-acid biosynthesis. Proteins placed by automatic annotation (unreviewed entries).

Sub-pathway: S-methyl-5-thio-alpha-D-ribose 1-phosphate from S-methyl-5'-thioadenosine (phosphorylase route)
Step 1 of 1: S-methyl-5'-thioadenosine phosphorylase (EC 2.4.2.28). Genes: LOC110984392 (A0A8B7ZAI9)
  S-methyl-5'-thioadenosine + phosphate = 5-(methylsulfanyl)-alpha-D-ribose 1-phosphate + adenine [RHEA:11852]

Sub-pathway: L-methionine from S-methyl-5-thio-alpha-D-ribose 1-phosphate
Step 1 of 6: S-methyl-5-thioribose-1-phosphate isomerase (EC 5.3.1.23). Genes: LOC110981198 (A0A8B7YLW3)
  5-(methylsulfanyl)-alpha-D-ribose 1-phosphate = 5-(methylsulfanyl)-D-ribulose 1-phosphate [RHEA:19989]
Step 3 of 6: acireductone synthase (EC 3.1.3.77). Genes: LOC110987133 (A0A8B7ZKC1)
  5-methylsulfanyl-2,3-dioxopentyl phosphate + H2O = 1,2-dihydroxy-5-(methylsulfanyl)pent-1-en-3-one + phosphate [RHEA:21700]
Step 5 of 6: acireductone dioxygenase (Ni(2+)-requiring) (EC 1.13.11.53); acireductone dioxygenase (Fe(2+)-requiring) (EC 1.13.11.54). Genes: LOC110985779 (A0A8B7ZAR8)
  1,2-dihydroxy-5-(methylsulfanyl)pent-1-en-3-one + O2 = 3-(methylsulfanyl)propanoate + CO + formate + 2 H(+) [RHEA:14161]
  1,2-dihydroxy-5-(methylsulfanyl)pent-1-en-3-one + O2 = 4-methylsulfanyl-2-oxobutanoate + formate + 2 H(+) [RHEA:24504]
